Organism: Serpentinicella alkaliphila. Proteins placed by automatic annotation (unreviewed entries).

Sub-pathway: L-histidine from 5-phospho-alpha-D-ribose 1-diphosphate
Step 1 of 9: ATP phosphoribosyltransferase (EC 2.4.2.17). Genes: hisG (EDD79_101532, A0A4R2TMM2)
  1-(5-phospho-beta-D-ribosyl)-ATP + diphosphate = 5-phospho-alpha-D-ribose 1-diphosphate + ATP [RHEA:18473]
Step 3 of 9: phosphoribosyl-AMP cyclohydrolase (EC 3.5.4.19); phosphoribosyl-ATP diphosphatase (EC 3.6.1.31). Genes: hisI (EDD79_101540, A0A4R2U4B9)
  1-(5-phospho-beta-D-ribosyl)-5'-AMP + H2O = 1-(5-phospho-beta-D-ribosyl)-5-[(5-phospho-beta-D-ribosylamino)methylideneamino]imidazole-4-carboxamide [RHEA:20049]
  1-(5-phospho-beta-D-ribosyl)-ATP + H2O = 1-(5-phospho-beta-D-ribosyl)-5'-AMP + diphosphate + H(+) [RHEA:22828]
Step 4 of 9: 1-(5-phosphoribosyl)-5-[(5-phosphoribosylamino)methylideneamino]imidazole-4-carboxamide isomerase (EC 5.3.1.16). Genes: hisA (EDD79_101538, A0A4R2TH68)
  1-(5-phospho-beta-D-ribosyl)-5-[(5-phospho-beta-D-ribosylamino)methylideneamino]imidazole-4-carboxamide = 5-[(5-phospho-1-deoxy-D-ribulos-1-ylimino)methylamino]-1-(5-phospho-beta-D-ribosyl)imidazole-4-carboxamide [RHEA:15469]
Step 5 of 9: imidazole glycerol-phosphate synthase (EC 4.3.2.10). Genes: hisF (EDD79_101539, A0A4R2TJK3)
  5-[(5-phospho-1-deoxy-D-ribulos-1-ylimino)methylamino]-1-(5-phospho-beta-D-ribosyl)imidazole-4-carboxamide + L-glutamine = D-erythro-1-(imidazol-4-yl)glycerol 3-phosphate + 5-amino-1-(5-phospho-beta-D-ribosyl)imidazole-4-carboxamide + L-glutamate + H(+) [RHEA:24793]
Step 5 of 9: imidazole glycerol-phosphate synthase (EC 4.3.2.10); glutaminase (EC 3.5.1.2). Genes: hisH (EDD79_101537, A0A4R2TG06)
  5-[(5-phospho-1-deoxy-D-ribulos-1-ylimino)methylamino]-1-(5-phospho-beta-D-ribosyl)imidazole-4-carboxamide + L-glutamine = D-erythro-1-(imidazol-4-yl)glycerol 3-phosphate + 5-amino-1-(5-phospho-beta-D-ribosyl)imidazole-4-carboxamide + L-glutamate + H(+) [RHEA:24793]
  L-glutamine + H2O = L-glutamate + NH4(+) [RHEA:15889]
Step 6 of 9: imidazoleglycerol-phosphate dehydratase (EC 4.2.1.19). Genes: hisB (EDD79_101535, A0A4R2TGG2)
  D-erythro-1-(imidazol-4-yl)glycerol 3-phosphate = 3-(imidazol-4-yl)-2-oxopropyl phosphate + H2O [RHEA:11040]
Step 7 of 9: histidinol-phosphate transaminase (EC 2.6.1.9). Genes: hisC (EDD79_102811, A0A4R2TBK0), hisC (EDD79_101534, A0A4R2TJF4)
  L-histidinol phosphate + 2-oxoglutarate = 3-(imidazol-4-yl)-2-oxopropyl phosphate + L-glutamate [RHEA:23744]
Step 8 of 9: histidinol-phosphatase (EC 3.1.3.15). Genes: EDD79_10603 (A0A4R2T207)
  L-histidinol phosphate + H2O = L-histidinol + phosphate [RHEA:14465]
Step 9 of 9: histidinol dehydrogenase (EC 1.1.1.23). Genes: hisD (EDD79_101533, A0A4R2TID2)
  L-histidinol + 2 NAD(+) + H2O = L-histidine + 2 NADH + 3 H(+) [RHEA:20641]

Not placed at a step:
Other members. Genes: hisZ (EDD79_101531, A0A4V2T3S5)

Pathway: L-histidine biosynthesis (amino-acid biosynthesis) in Serpentinicella alkaliphila.
